# Cationic antimicrobial peptide (CAMP) resistance - Firmicutes bacterium ASF500
KEGG pathway fbs01503
Organism: Firmicutes bacterium ASF500 (Prokaryotes > Bacteria > other Bacillota > unclassified Bacillota)
Genes are placed on KEGG's reference pathway by orthology. The organism may not use every step.
Only part of this genome's gene assignments is listed here.
Class: Human Diseases > Drug resistance: antimicrobial

Genes
- mdtB (N510_002450): multidrug efflux pump [K18138]
